Organism: Gopherus evgoodei. Proteins placed by automatic annotation (unreviewed entries).

Sub-pathway: glutaryl-CoA from L-lysine
Step 1 of 6: saccharopine dehydrogenase (NAD(+), L-glutamate-forming) (EC 1.5.1.9); saccharopine dehydrogenase (NADP(+), L-lysine-forming) (EC 1.5.1.8). Genes: AASS (A0A8C4YSD7)
  L-saccharopine + NAD(+) + H2O = (S)-2-amino-6-oxohexanoate + L-glutamate + NADH + H(+) [RHEA:24520]
  L-saccharopine + NADP(+) + H2O = L-lysine + 2-oxoglutarate + NADPH + H(+) [RHEA:19373]

Not placed at a step:
Other members. Genes: DLST (A0A8C4VKE2)

Pathway: L-lysine degradation via saccharopine pathway (amino-acid degradation) in Gopherus evgoodei.
